A KEGG organism pathway
Organism: Dietzia kunjamensis (Prokaryotes > Bacteria > Actinomycetota > Dietzia)
The steps and any description are KEGG's general ones. This genome's genes are matched to them by orthology.

## Reactions
- 1D-myo-Inositol 3-phosphate => myo-Inositol. 1D-myo-Inositol 3-phosphate + H2O <=> myo-Inositol + Orthophosphate (R01187, EC 3.1.3.25). Catalysed by myo-inositol-1(or 4)-monophosphatase: NHB83_06585, NHB83_07165.
- Inositol 1-phosphate => myo-Inositol. Inositol 1-phosphate + H2O <=> myo-Inositol + Orthophosphate (R01185, EC 3.1.3.25). Catalysed by myo-inositol-1(or 4)-monophosphatase: NHB83_06585, NHB83_07165.
- 3-Oxopropanoate => Acetyl-CoA. 3-Oxopropanoate + CoA + NAD+ <=> Acetyl-CoA + CO2 + NADH + H+ (R00705, EC 1.2.1.18, 1.2.1.27). Catalysed by malonate-semialdehyde dehydrogenase (acetylating) / methylmalonate-semialdehyde dehydrogenase: NHB83_12010.
- 3-Oxopropanoate => Acetyl-CoA. 3-Oxopropanoate + CoA + NADP+ <=> Acetyl-CoA + CO2 + NADPH + H+ (R00706, EC 1.2.1.18). Catalysed by malonate-semialdehyde dehydrogenase (acetylating) / methylmalonate-semialdehyde dehydrogenase: NHB83_12010.
- Glycerone phosphate => D-Glyceraldehyde 3-phosphate. D-Glyceraldehyde 3-phosphate <=> Glycerone phosphate (R01015, EC 5.3.1.1). Catalysed by triosephosphate isomerase (TIM): tpiA (NHB83_07830).
- 1D-myo-Inositol 3-phosphate => 1-Phosphatidyl-1D-myo-inositol 3-phosphate. 1D-myo-Inositol 3-phosphate + CDP-diacylglycerol <=> 1-Phosphatidyl-1D-myo-inositol 3-phosphate + CMP (R13328, EC 2.7.8.-). Catalysed by phosphatidylinositol phosphate synthase: NHB83_08155.
- myo-Inositol 4-phosphate => myo-Inositol. myo-Inositol 4-phosphate + H2O <=> myo-Inositol + Orthophosphate (R01186, EC 3.1.3.25). Catalysed by myo-inositol-1(or 4)-monophosphatase: NHB83_06585, NHB83_07165.
- D-Glucose 6-phosphate <=> 1D-myo-Inositol 3-phosphate (R07324, EC 5.5.1.4). Catalysed by myo-inositol-1-phosphate synthase: NHB83_16915.

This pathway is Inositol phosphate metabolism - Dietzia kunjamensis.
KEGG pathway dkn00562
Class: Metabolism > Carbohydrate metabolism
